# Amino acid metabolism > pyruvate group amino acid biosynthesis > pyruvate-derived amino acids

Organism: Solanum lycopersicum
Source: MapMan bin assignment (MapMan store resource 539)

Amino acid metabolism > pyruvate group amino acid biosynthesis > pyruvate-derived amino acids > acetolactate synthase complex (5):
LOC101247891, LOC101252944, LOC101268696, Solyc07g061940, Solyc12g019300

Amino acid metabolism > pyruvate group amino acid biosynthesis > pyruvate-derived amino acids > ketol-acid reductoisomerase (2):
LOC101257242 LOC101261134

Amino acid metabolism > pyruvate group amino acid biosynthesis > pyruvate-derived amino acids > dihydroxy-acid dehydratase (2):
LOC101246533, LOC101264707

Amino acid metabolism > pyruvate group amino acid biosynthesis > pyruvate-derived amino acids > valine/leucine/isoleucine aminotransferase (6):
LOC101253875, LOC101254608, LOC101261313, LOC101265804, Solyc02g091970, Solyc04g077240

Amino acid metabolism > pyruvate group amino acid biosynthesis > pyruvate-derived amino acids > leucine (7):
- IPMS2 (isopropylmalate synthase)
- LOC101244614 (3-isopropylmalate dehydratase large subunit, chloroplastic)
- LOC101245066 (2-isopropylmalate synthase B)
- LOC101247914 (3-isopropylmalate dehydrogenase, chloroplastic)
- LOC101250813 (3-isopropylmalate dehydratase small subunit 1)
- LOC101266391 (3-isopropylmalate dehydratase large subunit, chloroplastic)
- Solyc01g104230

Identifier: 4.3.2
Parent bin: Amino acid metabolism > pyruvate group amino acid biosynthesis
Child terms with annotated genes: Amino acid metabolism > pyruvate group amino acid biosynthesis > pyruvate-derived amino acids > acetolactate synthase complex (5); Amino acid metabolism > pyruvate group amino acid biosynthesis > pyruvate-derived amino acids > ketol-acid reductoisomerase (2); Amino acid metabolism > pyruvate group amino acid biosynthesis > pyruvate-derived amino acids > dihydroxy-acid dehydratase (2); Amino acid metabolism > pyruvate group amino acid biosynthesis > pyruvate-derived amino acids > valine/leucine/isoleucine aminotransferase (6); Amino acid metabolism > pyruvate group amino acid biosynthesis > pyruvate-derived amino acids > leucine (7)
